Organism: Flexivirga aerilata. Proteins placed by automatic annotation (unreviewed entries).

Sub-pathway: L-cysteine from L-serine
Step 2 of 2: cysteine synthase (EC 2.5.1.47); cystathionine beta-synthase (EC 4.2.1.22). Genes: HJ588_00010 (A0A849AEN0)
  O-acetyl-L-serine + hydrogen sulfide = L-cysteine + acetate [RHEA:14829]
  L-homocysteine + L-serine = L,L-cystathionine + H2O [RHEA:10112]

Pathway: L-cysteine biosynthesis (amino-acid biosynthesis) in Flexivirga aerilata.
